Organism: Elachura formosa. Proteins placed by automatic annotation (unreviewed entries).

Sub-pathway: L-asparagine from L-aspartate (L-Gln route)
Step 1 of 1: asparagine synthase (glutamine-hydrolyzing) (EC 6.3.5.4). Genes: Asns (ELAFOR_R12845, A0A851TU13)
  L-aspartate + L-glutamine + ATP + H2O = L-asparagine + L-glutamate + AMP + diphosphate + H(+) [RHEA:12228]

Pathway: L-asparagine biosynthesis (amino-acid biosynthesis) in Elachura formosa.
